Organism: Lonicera japonica
Source: MapMan bin assignment (PLAZA 5.0)

Genes assigned to this bin (1):
- Lj4A121T77

MapMan bin: Protein biosynthesis > translation initiation > Pre-Initiation Complex (PIC) module > eIF3 mRNA-to-PIC binding complex > component eIF3m
Identifier: 17.4.1.3.13
Parent bin: Protein biosynthesis > translation initiation > Pre-Initiation Complex (PIC) module > eIF3 mRNA-to-PIC binding complex
